RNA processing > organelle machinery > post-transcriptional gene expression regulation > plastidial mRNA chaperone (RLSB/BSF)
Chenopodium quinoa, MapMan bin assignment (PLAZA 5.0)

Identifier: 16.11.5.1
Parent bin: RNA processing > organelle machinery > post-transcriptional gene expression regulation

Genes assigned to this bin (3):
- LOC110685921 (4-hydroxy-3-methylbut-2-enyl diphosphate reductase-like)
- LOC110725751 (30S ribosomal protein S1 homolog)
- LOC110685922 (uncharacterized LOC110685922)
